L-histidine degradation into L-glutamate in Peptoniphilus indolicus ATCC 29427

Class: Amino-acid degradation. Proteins placed by automatic annotation (unreviewed entries).

Sub-pathway: N-formimidoyl-L-glutamate from L-histidine
Step 1 of 3: histidine ammonia-lyase (EC 4.3.1.3). Genes: hutH2 (HMPREF9129_1416, G4D4T6), hutH3 (HMPREF9129_1426, G4D4U6)
  L-histidine = trans-urocanate + NH4(+) [RHEA:21232]
Step 2 of 3: urocanate hydratase (EC 4.2.1.49). Genes: hutU (HMPREF9129_1405, G4D4S5), hutU2 (HMPREF9129_1411, G4D4T1)
  4-imidazolone-5-propanoate = trans-urocanate + H2O [RHEA:13101]
Step 3 of 3: imidazolonepropionase (EC 3.5.2.7). Genes: hutI (HMPREF9129_1406, G4D4S6)
  4-imidazolone-5-propanoate + H2O = N-formimidoyl-L-glutamate [RHEA:23660]

Sub-pathway: L-glutamate from N-formimidoyl-L-glutamate (hydrolase route)
Step 1 of 1: formimidoylglutamase (EC 3.5.3.8). Genes: hutG (HMPREF9129_0186, G4D1A6)
  N-formimidoyl-L-glutamate + H2O = formamide + L-glutamate [RHEA:22492]

Not placed at a step:
Other members. Genes: ftcD (HMPREF9129_1417, G4D4T7), ftcD2 (HMPREF9129_1418, G4D4T8)
